AHYPO_019094 targets
Amaranthus hypochondriacus, PlantRegMap

Method: promoter scan with the factor's binding motif, no further support

Genes with the motif in their promoter (381):
AHYPO_010599, AHYPO_020411, AHYPO_020803, AHYPO_010337, AHYPO_019859, AHYPO_019609, AHYPO_019579, AHYPO_017735, AHYPO_021875, AHYPO_018065, AHYPO_019863, AHYPO_000609, AHYPO_022813, AHYPO_019250, AHYPO_017024, AHYPO_013663, AHYPO_020443, AHYPO_018258, AHYPO_010731, AHYPO_000151, AHYPO_021384, AHYPO_020054, AHYPO_018883, AHYPO_014851, AHYPO_010011,
AHYPO_022529, AHYPO_010948, AHYPO_010056, AHYPO_011405, AHYPO_017160, AHYPO_008393, AHYPO_005883, AHYPO_003335, AHYPO_013741, AHYPO_011576, AHYPO_020988, AHYPO_009062, AHYPO_012545, AHYPO_008941, AHYPO_009881, AHYPO_015591, AHYPO_014227, AHYPO_004908, AHYPO_020798, AHYPO_020387, AHYPO_003609, AHYPO_010507, AHYPO_002106, AHYPO_009224, AHYPO_018276,
AHYPO_004350, AHYPO_015784, AHYPO_001011, AHYPO_002585, AHYPO_013956, AHYPO_021507, AHYPO_020297, AHYPO_014746, AHYPO_001907, AHYPO_019070, AHYPO_014718, AHYPO_013507, AHYPO_010516, AHYPO_022969, AHYPO_011173, AHYPO_017807, AHYPO_006835, AHYPO_014332, AHYPO_019963, AHYPO_004645, AHYPO_015019, AHYPO_018455, AHYPO_020169, AHYPO_005798, AHYPO_012028,
AHYPO_007312, AHYPO_012295, AHYPO_011127, AHYPO_005994, AHYPO_010379, AHYPO_017599, AHYPO_014712, AHYPO_021394, AHYPO_018812, AHYPO_021652, AHYPO_010548, AHYPO_016019, AHYPO_020685, AHYPO_018624, AHYPO_010161, AHYPO_009033, AHYPO_016992, AHYPO_005447, AHYPO_001933, AHYPO_014741, AHYPO_002287, AHYPO_014515, AHYPO_022555, AHYPO_013392, AHYPO_021428,
AHYPO_003901, AHYPO_002711, AHYPO_021118, AHYPO_005062, AHYPO_008609, AHYPO_013412, AHYPO_022673, AHYPO_011256, AHYPO_011512, AHYPO_021227, AHYPO_004823, AHYPO_006690, AHYPO_011303, AHYPO_005197, AHYPO_010286, AHYPO_005873, AHYPO_000053, AHYPO_021095, AHYPO_005984, AHYPO_002215, AHYPO_018367, AHYPO_015688, AHYPO_018261, AHYPO_006680, AHYPO_013254,
AHYPO_008960, AHYPO_001283, AHYPO_014460, AHYPO_019134, AHYPO_011452, AHYPO_019489, AHYPO_006221, AHYPO_011245, AHYPO_012338, AHYPO_021166, AHYPO_022275, AHYPO_013513, AHYPO_000572, AHYPO_015219, AHYPO_013976, AHYPO_014393, AHYPO_016018, AHYPO_009845, AHYPO_018612, AHYPO_005315, AHYPO_004232, AHYPO_002915, AHYPO_014226, AHYPO_000269, AHYPO_008159,
AHYPO_008106, AHYPO_011722, AHYPO_005622, AHYPO_009993, AHYPO_000625, AHYPO_020214, AHYPO_014387, AHYPO_014757, AHYPO_018760, AHYPO_010222, AHYPO_012119, AHYPO_005227, AHYPO_012523, AHYPO_010157, AHYPO_006000, AHYPO_018230, AHYPO_010693, AHYPO_013059, AHYPO_008534, AHYPO_014843, AHYPO_015537, AHYPO_003993, AHYPO_005746, AHYPO_008456, AHYPO_013652,
AHYPO_017940, AHYPO_008751, AHYPO_019495, AHYPO_019496, AHYPO_015334, AHYPO_004186, AHYPO_015781, AHYPO_019722, AHYPO_016594, AHYPO_015856, AHYPO_005214, AHYPO_011612, AHYPO_022341, AHYPO_010050, AHYPO_007542, AHYPO_001320, AHYPO_016672, AHYPO_001912, AHYPO_012909, AHYPO_011336, AHYPO_004224, AHYPO_018165, AHYPO_017903, AHYPO_003826, AHYPO_007741,
AHYPO_005650, AHYPO_000016, AHYPO_019628, AHYPO_016809, AHYPO_009766, AHYPO_004107, AHYPO_014060, AHYPO_012588, AHYPO_021535, AHYPO_022460, AHYPO_004949, AHYPO_015965, AHYPO_016742, AHYPO_001431, AHYPO_014052, AHYPO_005238, AHYPO_020388, AHYPO_012232, AHYPO_021991, AHYPO_007151, AHYPO_005431, AHYPO_012496, AHYPO_004983, AHYPO_010536, AHYPO_002392,
AHYPO_005437, AHYPO_022533, AHYPO_006026, AHYPO_002651, AHYPO_009772, AHYPO_022412, AHYPO_020362, AHYPO_007791, AHYPO_001047, AHYPO_019040, AHYPO_021587, AHYPO_009949, AHYPO_005932, AHYPO_022407, AHYPO_008347, AHYPO_009146, AHYPO_013847, AHYPO_001900, AHYPO_012296, AHYPO_013079, AHYPO_014424, AHYPO_016484, AHYPO_011567, AHYPO_011227, AHYPO_010697,
AHYPO_005909, AHYPO_011827, AHYPO_004842, AHYPO_001332, AHYPO_007665, AHYPO_001504, AHYPO_020119, AHYPO_009248, AHYPO_011398, AHYPO_022618, AHYPO_012210, AHYPO_021341, AHYPO_002506, AHYPO_013714, AHYPO_019428, AHYPO_008726, AHYPO_021381, AHYPO_007924, AHYPO_014878, AHYPO_013489, AHYPO_002010, AHYPO_007820, AHYPO_009610, AHYPO_022365, AHYPO_000768,
AHYPO_005070, AHYPO_016073, AHYPO_018548, AHYPO_006333, AHYPO_016166, AHYPO_016537, AHYPO_018761, AHYPO_008118, AHYPO_020027, AHYPO_009550, AHYPO_010219, AHYPO_015482, AHYPO_015088, AHYPO_008566, AHYPO_000386, AHYPO_008241, AHYPO_020319, AHYPO_010564, AHYPO_017733, AHYPO_005809, AHYPO_021564, AHYPO_005641, AHYPO_000737, AHYPO_004518, AHYPO_022366,
AHYPO_002162, AHYPO_012484, AHYPO_007869, AHYPO_011453, AHYPO_014695, AHYPO_009628, AHYPO_022562, AHYPO_022678, AHYPO_011798, AHYPO_007618, AHYPO_008233, AHYPO_018319, AHYPO_019059, AHYPO_022342, AHYPO_019080, AHYPO_021803, AHYPO_021327, AHYPO_022222, AHYPO_016196, AHYPO_015283, AHYPO_001737, AHYPO_002119, AHYPO_022667, AHYPO_012342, AHYPO_013263,
AHYPO_009141, AHYPO_005879, AHYPO_006231, AHYPO_011216, AHYPO_006542, AHYPO_003137, AHYPO_005006, AHYPO_005739, AHYPO_003641, AHYPO_011137, AHYPO_001398, AHYPO_000426, AHYPO_019748, AHYPO_013465, AHYPO_015899, AHYPO_014441, AHYPO_016499, AHYPO_007895, AHYPO_012957, AHYPO_012253, AHYPO_017290, AHYPO_000490, AHYPO_021109, AHYPO_010535, AHYPO_003336,
AHYPO_005138, AHYPO_003372, AHYPO_008835, AHYPO_022011, AHYPO_002229, AHYPO_022968, AHYPO_010790, AHYPO_009028, AHYPO_001922, AHYPO_014682, AHYPO_013659, AHYPO_010976, AHYPO_002582, AHYPO_001463, AHYPO_007295, AHYPO_021207, AHYPO_018931, AHYPO_010367, AHYPO_014536, AHYPO_018534, AHYPO_008034, AHYPO_021746, AHYPO_020923, AHYPO_007703, AHYPO_001931,
AHYPO_011714, AHYPO_011117, AHYPO_009461, AHYPO_013156, AHYPO_009981, AHYPO_019420
